AGORA2 Morganella morganii FDAARGOS 63: Sulfur metabolism
Organism: Morganella morganii FDAARGOS 63
4 reactions and 6 genes.
Reactions are grouped by the subsystem they have in other AGORA2 strains.

1. sulfite reductase (NADPH2), EC 1.8.2.2
   3 H2O + Hydrogen sulfide + 3 NADP+ ⇌ 5 H+ + 3 NADPH + Sulfite  (cytoplasm)
   Genes: Morganella_morganii_FDAARGOS_63__.RAST.CDS.311 and (Morganella_morganii_FDAARGOS_63__.RAST.CDS.1675 or Morganella_morganii_FDAARGOS_63__.RAST.CDS.312)

2. Thiosulfate Sulfurtransferase, EC 2.8.1.1
   hydrogen cyanide + thiosulfate(2-) ⇌ H+ + Sulfite + thiocyanate  (cytoplasm)
   Genes: Morganella_morganii_FDAARGOS_63__.RAST.CDS.902

3. Taurine dioxygenase, EC 1.14.11.17
   2-Oxoglutarate + O2 + Taurine → Aminoacetaldehyde + CO2 + H+ + Sulfite + Succinate  (cytoplasm)
   Genes: Morganella_morganii_FDAARGOS_63__.RAST.CDS.316

4. Thioredoxin reductase (EC 1.8.1.9)
   H+ + NADPH + Oxidized thioredoxin ⇌ NADP+ + Reduced thioredoxin  (cytoplasm)
   Genes: Morganella_morganii_FDAARGOS_63__.RAST.CDS.2267

Genes: Morganella_morganii_FDAARGOS_63__.RAST.CDS.311, Morganella_morganii_FDAARGOS_63__.RAST.CDS.1675, Morganella_morganii_FDAARGOS_63__.RAST.CDS.312, Morganella_morganii_FDAARGOS_63__.RAST.CDS.316, Morganella_morganii_FDAARGOS_63__.RAST.CDS.902, Morganella_morganii_FDAARGOS_63__.RAST.CDS.2267